Pathway: Galactose metabolism - Klebsiella aerogenes KCTC 2190
KEGG pathway eae00052
Organism: Klebsiella aerogenes KCTC 2190 (Prokaryotes > Bacteria > Enterobacteria > Klebsiella)
Projected from a reference pathway through KEGG orthologs, so not all of it need apply to this organism.
Class: Metabolism > Carbohydrate metabolism

## Galactose degradation, Leloir pathway, galactose => alpha-D-glucose-1P (module M00632, complete in this genome)
Step 1: D-Galactose <=> alpha-D-Galactose (R10619, EC 5.1.3.3). Catalysed by aldose 1-epimerase: galM (EAE_14285).
Step 2: alpha-D-Galactose => alpha-D-Galactose 1-phosphate. ATP + alpha-D-Galactose <=> ADP + alpha-D-Galactose 1-phosphate (R01092, EC 2.7.1.6). Catalysed by galactokinase: EAE_14290.
Step 3: alpha-D-Galactose 1-phosphate + UDP-glucose <=> UDP-alpha-D-galactose + D-Glucose 1-phosphate. UDP-glucose + alpha-D-Galactose 1-phosphate <=> D-Glucose 1-phosphate + UDP-alpha-D-galactose (R00955, EC 2.7.7.12). Catalysed by UDPglucose--hexose-1-phosphate uridylyltransferase: EAE_14295.
Step 4: UDP-alpha-D-galactose <=> UDP-glucose. UDP-glucose <=> UDP-alpha-D-galactose (R00291, EC 5.1.3.2). Catalysed by UDP-glucose 4-epimerase: EAE_14300.

## Galactonate degradation, De Ley-Doudoroff pathway, galactonate => glycerate-3P (module M00552, complete in this genome)
Step 1: D-Galactonate => 2-Dehydro-3-deoxy-D-galactonate. D-Galactonate <=> 2-Dehydro-3-deoxy-D-galactonate + H2O (R03033, EC 4.2.1.6). Catalysed by galactonate dehydratase: EAE_06985.
Step 2: 2-Dehydro-3-deoxy-D-galactonate => 2-Dehydro-3-deoxy-6-phospho-D-galactonate. ATP + 2-Dehydro-3-deoxy-D-galactonate <=> ADP + 2-Dehydro-3-deoxy-6-phospho-D-galactonate (R03387, EC 2.7.1.58). Catalysed by 2-dehydro-3-deoxygalactonokinase: EAE_06995, EAE_10435.
Step 3: 2-Dehydro-3-deoxy-6-phospho-D-galactonate => D-Glyceraldehyde 3-phosphate. 2-Dehydro-3-deoxy-6-phospho-D-galactonate <=> Pyruvate + D-Glyceraldehyde 3-phosphate (R01064, EC 4.1.2.21). Catalysed by 2-dehydro-3-deoxyphosphogalactonate aldolase: EAE_06990, EAE_10440.
Step 4: D-Glyceraldehyde 3-phosphate => 3-Phospho-D-glyceroyl phosphate. D-Glyceraldehyde 3-phosphate + Orthophosphate + NAD+ <=> 3-Phospho-D-glyceroyl phosphate + NADH + H+ (R01061, EC 1.2.1.12). Catalysed by glyceraldehyde 3-phosphate dehydrogenase (phosphorylating): EAE_20370, gapA (EAE_21720).
Step 5: 3-Phospho-D-glyceroyl phosphate => 3-Phospho-D-glycerate. ATP + 3-Phospho-D-glycerate <=> ADP + 3-Phospho-D-glyceroyl phosphate (R01512, EC 2.7.2.3). Catalysed by phosphoglycerate kinase: pgk (EAE_02965).

## Further reactions
- D-Tagatose 6-phosphate <=> D-Tagatose 1,6-bisphosphate. D-Tagatose 6-phosphate + ATP <=> D-Tagatose 1,6-bisphosphate + ADP (R03236, EC 2.7.1.11). Catalysed by 6-phosphofructokinase 1: EAE_07545; 6-phosphofructokinase 2: EAE_16965.
- D-Tagatose 1,6-bisphosphate <=> Glycerone phosphate + D-Glyceraldehyde 3-phosphate (R01069, EC 4.1.2.40). Catalysed by tagatose 1,6-diphosphate aldolase GatY/KbaY: kbaY (EAE_04155); D-tagatose-1,6-bisphosphate aldolase subunit GatZ/KbaZ: EAE_04115.
- D-Tagatose 6-phosphate <=> D-Tagatose 1,6-bisphosphate. CTP + D-Tagatose 6-phosphate <=> CDP + D-Tagatose 1,6-bisphosphate (R03237, EC 2.7.1.11). Catalysed by 6-phosphofructokinase 1: EAE_07545; 6-phosphofructokinase 2: EAE_16965.
- D-Tagatose 6-phosphate <=> D-Tagatose 1,6-bisphosphate. UTP + D-Tagatose 6-phosphate <=> UDP + D-Tagatose 1,6-bisphosphate (R03238, EC 2.7.1.11). Catalysed by 6-phosphofructokinase 1: EAE_07545; 6-phosphofructokinase 2: EAE_16965.
- D-Tagatose 6-phosphate <=> D-Tagatose 1,6-bisphosphate. ITP + D-Tagatose 6-phosphate <=> IDP + D-Tagatose 1,6-bisphosphate (R03239, EC 2.7.1.11). Catalysed by 6-phosphofructokinase 1: EAE_07545; 6-phosphofructokinase 2: EAE_16965.
- D-Galactose <=> D-Tagatose (R13545, EC 5.3.1.4). Catalysed by L-arabinose isomerase: EAE_11090.
- Lactose => alpha-D-Glucose + D-Galactose. Lactose + H2O <=> alpha-D-Glucose + D-Galactose (R01678, EC 3.2.1.23). Catalysed by beta-galactosidase: lacZ (EAE_18475); evolved beta-galactosidase subunit alpha: ebgA (EAE_03895); evolved beta-galactosidase subunit beta: ebgC (EAE_03900).
- alpha-D-Glucose <=> alpha-D-Glucose 6-phosphate. ATP + alpha-D-Glucose <=> ADP + alpha-D-Glucose 6-phosphate (R01786, EC 2.7.1.2). Catalysed by glucokinase: glk (EAE_00265), glk (EAE_16135).
- Galactan => D-Galactose. Galactan + H2O <=> D-Galactose + Galactan (R01105, EC 3.2.1.23). Catalysed by beta-galactosidase: lacZ.
- alpha-D-Galactosyl-(1->3)-1D-myo-inositol <=> D-Galactose + myo-Inositol. alpha-D-Galactosyl-(1->3)-1D-myo-inositol + H2O <=> myo-Inositol + D-Galactose (R01194, EC 3.2.1.22). Catalysed by alpha-galactosidase: EAE_08760.
- Raffinose => Sucrose. Raffinose + H2O <=> D-Galactose + Sucrose (R01103, EC 3.2.1.22). Catalysed by alpha-galactosidase: EAE_08760.
- Sucrose => D-Glucose + D-Fructose. Sucrose + H2O <=> D-Fructose + D-Glucose (R00801, EC 3.2.1.20, 3.2.1.26). Catalysed by alpha-glucosidase: EAE_12455, EAE_14695; beta-fructofuranosidase: EAE_02220, EAE_15490.
- Raffinose => Melibiose. Raffinose + H2O <=> Melibiose + D-Fructose (R02410, EC 3.2.1.26). Catalysed by beta-fructofuranosidase: EAE_02220, EAE_15490.
- Melibiose => D-Galactose + D-Glucose. Melibiose + H2O <=> D-Galactose + D-Glucose (R01101, EC 3.2.1.22). Catalysed by alpha-galactosidase: EAE_08760.
- Stachyose => D-Galactose + Raffinose. Stachyose + H2O <=> Raffinose + D-Galactose (R03634, EC 3.2.1.22). Catalysed by alpha-galactosidase: EAE_08760.
- Stachyose => D-Gal alpha 1->6D-Gal alpha 1->6D-Glucose. Stachyose + H2O <=> D-Gal alpha 1->6D-Gal alpha 1->6D-Glucose + D-Fructose (R03635, EC 3.2.1.26). Catalysed by beta-fructofuranosidase: EAE_02220, EAE_15490.
- D-Gal alpha 1->6D-Gal alpha 1->6D-Glucose => Melibiose + D-Galactose. D-Gal alpha 1->6D-Gal alpha 1->6D-Glucose + H2O <=> D-Galactose + Melibiose (R05549, EC 3.2.1.22). Catalysed by alpha-galactosidase: EAE_08760.
- D-Glucose 1-phosphate <=> UDP-glucose. UTP + D-Glucose 1-phosphate <=> Diphosphate + UDP-glucose (R00289, EC 2.7.7.9). Catalysed by UTP--glucose-1-phosphate uridylyltransferase: EAE_16880, EAE_23550.
- D-Glucose 1-phosphate <=> alpha-D-Glucose 6-phosphate (R00959, EC 5.4.2.2). Catalysed by phosphoglucomutase: EAE_14060.
- 3-beta-D-Galactosyl-sn-glycerol <=> Glycerol + D-Galactose. 3-beta-D-Galactosyl-sn-glycerol + H2O <=> D-Galactose + Glycerol (R01104, EC 3.2.1.22). Catalysed by alpha-galactosidase: EAE_08760.
- Epimelibiose <=> D-Mannose + D-Galactose. Epimelibiose + H2O <=> D-Mannose + D-Galactose (R01329, EC 3.2.1.22). Catalysed by alpha-galactosidase: EAE_08760.
- Melibiitol <=> D-Sorbitol + D-Galactose. Melibiitol + H2O <=> D-Sorbitol + D-Galactose (R02926, EC 3.2.1.22). Catalysed by alpha-galactosidase: EAE_08760.
- N-Acetyl-D-galactosamine => N-Acetyl-D-galactosamine 6-phosphate. N-Acetyl-D-galactosamine + Protein N(pi)-phospho-L-histidine <=> N-Acetyl-D-galactosamine 6-phosphate + Protein histidine (R08366, EC 2.7.1.-). Catalysed by N-acetylgalactosamine PTS system EIIA component: EAE_04140; N-acetylgalactosamine PTS system EIIB component: EAE_04120; N-acetylgalactosamine PTS system EIIC component: EAE_04125; N-acetylgalactosamine PTS system EIID component: EAE_04130.
- N-Acetyl-D-galactosamine 6-phosphate => D-Galactosamine 6-phosphate. N-Acetyl-D-galactosamine 6-phosphate + H2O <=> D-Galactosamine 6-phosphate + Acetate (R05168, EC 3.5.1.-). Catalysed by N-acetylgalactosamine-6-phosphate deacetylase: EAE_04145.
- D-Galactosamine 6-phosphate => D-Tagatose 6-phosphate. D-Galactosamine 6-phosphate + H2O <=> D-Tagatose 6-phosphate + Ammonia (R08365, EC 3.5.99.-). Catalysed by D-galactosamine 6-phosphate deaminase/isomerase: EAE_04150.
- D-Galactosamine => D-Galactosamine 6-phosphate. D-Galactosamine + Protein N(pi)-phospho-L-histidine <=> D-Galactosamine 6-phosphate + Protein histidine (R08367, EC 2.7.1.-). Catalysed by N-acetylgalactosamine PTS system EIIA component: EAE_04140.

## Modules complete in this genome
- Galactonate degradation, De Ley-Doudoroff pathway, galactonate => glycerate-3P (M00552)
- Galactose degradation, Leloir pathway, galactose => alpha-D-glucose-1P (M00632)
- UDP-Gal biosynthesis, Gal => UDP-Gal (M00554)
